Organism: Chthonomonas calidirosea T49. Proteins placed by automatic annotation (unreviewed entries).

Member: D-alanine--D-alanine ligase (EC 6.3.2.4). Genes: ddl (CCALI_00974, S0EWT5)
  2 D-alanine + ATP = D-alanyl-D-alanine + ADP + phosphate + H(+) [RHEA:11224]
Member: UDP-N-acetylmuramate dehydrogenase (EC 1.3.1.98). Genes: murB (CCALI_01055, S0EYF9)
  UDP-N-acetyl-alpha-D-muramate + NADP(+) = UDP-N-acetyl-3-O-(1-carboxyvinyl)-alpha-D-glucosamine + NADPH + H(+) [RHEA:12248]
Member: glutamate racemase (EC 5.1.1.3). Genes: murI (CCALI_01480, S0EYY0)
  L-glutamate = D-glutamate [RHEA:12813]
Member: UDP-N-acetylglucosamine 1-carboxyvinyltransferase (EC 2.5.1.7). Genes: murA (CCALI_02339, S0EW90)
  phosphoenolpyruvate + UDP-N-acetyl-alpha-D-glucosamine = UDP-N-acetyl-3-O-(1-carboxyvinyl)-alpha-D-glucosamine + phosphate [RHEA:18681]
Member: UDP-N-acetylmuramate--L-alanine ligase (EC 6.3.2.8). Genes: murC (CCALI_00973, S0ETG1)
  UDP-N-acetyl-alpha-D-muramate + L-alanine + ATP = UDP-N-acetyl-alpha-D-muramoyl-L-alanine + ADP + phosphate + H(+) [RHEA:23372]
Member: UDP-N-acetylmuramoyl-L-alanyl-D-glutamate--2,6-diaminopimelate ligase (EC 6.3.2.13). Genes: murE (CCALI_00967, S0ETF8)
  UDP-N-acetyl-alpha-D-muramoyl-L-alanyl-D-glutamate + meso-2,6-diaminopimelate + ATP = UDP-N-acetyl-alpha-D-muramoyl-L-alanyl-gamma-D-glutamyl-meso-2,6-diaminopimelate + ADP + phosphate + H(+) [RHEA:23676]
Member: UDP-N-acetylmuramoyl-tripeptide--D-alanyl-D-alanine ligase (EC 6.3.2.10). Genes: murF (CCALI_00968, S0EWS8)
  D-alanyl-D-alanine + UDP-N-acetyl-alpha-D-muramoyl-L-alanyl-gamma-D-glutamyl-meso-2,6-diaminopimelate + ATP = UDP-N-acetyl-alpha-D-muramoyl-L-alanyl-gamma-D-glutamyl-meso-2,6-diaminopimeloyl-D-alanyl-D-alanine + ADP + phosphate + H(+) [RHEA:28374]
Member: phospho-N-acetylmuramoyl-pentapeptide-transferase (EC 2.7.8.13). Genes: mraY (CCALI_00969, S0EY93)
  UDP-N-acetyl-alpha-D-muramoyl-L-alanyl-gamma-D-glutamyl-meso-2,6-diaminopimeloyl-D-alanyl-D-alanine + di-trans,octa-cis-undecaprenyl phosphate = di-trans,octa-cis-undecaprenyl diphospho-N-acetyl-alpha-D-muramoyl-L-alanyl-D-glutamyl-meso-2,6-diaminopimeloyl-D-alanyl-D-alanine + UMP [RHEA:28386]
Member: undecaprenyldiphospho-muramoylpentapeptide beta-N-acetylglucosaminyltransferase (EC 2.4.1.227). Genes: murG (CCALI_00972, S0EU48)
  di-trans,octa-cis-undecaprenyl diphospho-N-acetyl-alpha-D-muramoyl-L-alanyl-D-glutamyl-meso-2,6-diaminopimeloyl-D-alanyl-D-alanine + UDP-N-acetyl-alpha-D-glucosamine = di-trans,octa-cis-undecaprenyl diphospho-[N-acetyl-alpha-D-glucosaminyl-(1->4)]-N-acetyl-alpha-D-muramoyl-L-alanyl-D-glutamyl-meso-2,6-diaminopimeloyl-D-alanyl-D-alanine + UDP + H(+) [RHEA:31227]
Other members. Genes: CCALI_01974 (S0EYX2), murJ (CCALI_02471, S0EZH3)

Pathway: peptidoglycan biosynthesis (cell wall biogenesis) in Chthonomonas calidirosea T49.
